Lipoprotein biosynthesis (diacylglyceryl transfer) in Aliterella atlantica CENA595

Class: Protein modification. Proteins placed by automatic annotation (unreviewed entries).

Member: phosphatidylglycerol--prolipoprotein diacylglyceryl transferase (EC 2.5.1.145). Genes: lgt (UH38_02230, A0A0D8ZXU3)
  L-cysteinyl-[prolipoprotein] + a 1,2-diacyl-sn-glycero-3-phospho-(1'-sn-glycerol) = an S-1,2-diacyl-sn-glyceryl-L-cysteinyl-[prolipoprotein] + sn-glycerol 1-phosphate + H(+) [RHEA:56712]
